Lipoprotein biosynthesis (diacylglyceryl transfer) in Duffyella gerundensis

Class: Protein modification. Proteins placed by automatic annotation (unreviewed entries).

Member: phosphatidylglycerol--prolipoprotein diacylglyceryl transferase (EC 2.5.1.145). Genes: lgt (EM595_2858, A0A0U5GQ11)
  L-cysteinyl-[prolipoprotein] + a 1,2-diacyl-sn-glycero-3-phospho-(1'-sn-glycerol) = an S-1,2-diacyl-sn-glyceryl-L-cysteinyl-[prolipoprotein] + sn-glycerol 1-phosphate + H(+) [RHEA:56712]
